Organism: Cyclonatronum proteinivorum. Proteins placed by automatic annotation (unreviewed entries).

Sub-pathway: chorismate from D-erythrose 4-phosphate and phosphoenolpyruvate
Step 1 of 7: 3-deoxy-7-phosphoheptulonate synthase (EC 2.5.1.54). Genes: CYPRO_1563 (A0A345UK12)
  D-erythrose 4-phosphate + phosphoenolpyruvate + H2O = 7-phospho-2-dehydro-3-deoxy-D-arabino-heptonate + phosphate [RHEA:14717]
Step 3 of 7: 3-dehydroquinate dehydratase (EC 4.2.1.10). Genes: aroQ (CYPRO_0206, A0A345UG92)
  3-dehydroquinate = 3-dehydroshikimate + H2O [RHEA:21096]
Step 4 of 7: shikimate dehydrogenase (NADP(+)) (EC 1.1.1.25). Genes: aroE (CYPRO_1272, A0A345UJ77)
  shikimate + NADP(+) = 3-dehydroshikimate + NADPH + H(+) [RHEA:17737]
Step 5 of 7: shikimate kinase (EC 2.7.1.71). Genes: aroK (CYPRO_1707, A0A345UKF6)
  shikimate + ATP = 3-phosphoshikimate + ADP + H(+) [RHEA:13121]
Step 6 of 7: 3-phosphoshikimate 1-carboxyvinyltransferase (EC 2.5.1.19). Genes: aroA (CYPRO_1537, A0A345UJY6)
  3-phosphoshikimate + phosphoenolpyruvate = 5-O-(1-carboxyvinyl)-3-phosphoshikimate + phosphate [RHEA:21256]
Step 7 of 7: chorismate synthase (EC 4.2.3.5). Genes: aroC (CYPRO_0031, A0A345UFR8)
  5-O-(1-carboxyvinyl)-3-phosphoshikimate = chorismate + phosphate [RHEA:21020]

Pathway: chorismate biosynthesis (metabolic intermediate biosynthesis) in Cyclonatronum proteinivorum.
